Menaquinone biosynthesis in Salinirubellus salinus ZS-35-S2

Genome GCF_025231485.1 (Euryarchaeota); 7 of 12 orthologous groups present.

- MenF, Isochorismate synthase (COG1169; EC 5.4.4.2): N0B31_RS04015 (WP_260594554.1, 456 aa)
- MenD, 2-succinyl-5-enolpyruvyl-6-hydroxy-3-cyclohexene-1-carboxylate synthase (COG1165; EC 2.2.1.9): N0B31_RS04020 (WP_260594555.1, 615 aa)
- MenH, 2-succinyl-6-hydroxy-2,4-cyclohexadiene-1-carboxylate synthase (COG0596; EC 4.2.99.20): N0B31_RS01855 (WP_260594088.1, 314 aa), N0B31_RS03640 (WP_260594482.1, 316 aa), N0B31_RS04215 (WP_260594593.1, 285 aa), N0B31_RS06045 (WP_260594955.1, 272 aa), N0B31_RS08820 (WP_260643498.1, 302 aa), N0B31_RS08975 (WP_260643525.1, 250 aa), N0B31_RS09385 (WP_260643602.1, 285 aa), N0B31_RS09725 (WP_260643667.1, 320 aa), N0B31_RS10440 (WP_260643808.1, 295 aa), N0B31_RS11205 (WP_260591714.1, 455 aa), N0B31_RS11860 (WP_260591840.1, 296 aa), N0B31_RS12730 (WP_260592008.1, 292 aa), N0B31_RS13000 (WP_260592061.1, 279 aa), N0B31_RS13085 (WP_260592076.1, 324 aa), N0B31_RS14115 (WP_260592267.1, 318 aa), N0B31_RS14325 (WP_260592307.1, 351 aa), N0B31_RS15260 (WP_260592487.1, 339 aa), N0B31_RS15630 (WP_260592556.1, 302 aa), N0B31_RS17065 (WP_260592825.1, 299 aa), N0B31_RS17400 (WP_260592885.1, 310 aa), N0B31_RS18530 (WP_260593096.1, 250 aa), N0B31_RS19495 (WP_260593295.1, 271 aa)
- MenE/FadK, O-succinylbenzoic acid-CoA ligase (COG0318; EC 6.2.1.26): N0B31_RS02130 (WP_260644039.1, 77 aa), N0B31_RS02180 (WP_260594150.1, 237 aa), N0B31_RS02520 (WP_260594216.1, 550 aa), N0B31_RS03165 (WP_260594361.1, 538 aa), N0B31_RS04590 (WP_260594665.1, 533 aa), N0B31_RS04840 (WP_260594712.1, 498 aa), N0B31_RS06060 (WP_260594958.1, 508 aa), N0B31_RS06080 (WP_260594962.1, 514 aa), N0B31_RS06455 (WP_260595034.1, 565 aa), N0B31_RS06715 (WP_260595094.1, 556 aa), N0B31_RS08310 (WP_260643400.1, 547 aa), N0B31_RS13780 (WP_260592203.1, 516 aa), N0B31_RS18035 (WP_260593003.1, 526 aa), N0B31_RS18325 (WP_260593056.1, 551 aa), N0B31_RS20340 (WP_260593476.1, 522 aa), N0B31_RS20655 (WP_260593539.1, 532 aa)
- MenB, 1,4-dihydroxy-2-naphthoyl-CoA synthase (COG0447; EC 4.1.3.36): N0B31_RS04035 (WP_260594558.1, 305 aa)
- FadM, 1,4-dihydroxy-2-naphthoyl-CoA hydrolase (COG0824; EC 3.1.2.28): N0B31_RS16870 (WP_260592789.1, 155 aa), N0B31_RS19800 (WP_260593368.1, 136 aa)
- MenA, 1,4-dihydroxy-2-naphthoate polyprenyltransferase (COG1575; EC 2.5.1.74): N0B31_RS01240 (WP_260593942.1, 318 aa), N0B31_RS04850 (WP_260594714.1, 317 aa)
Not found in this genome: MenC (COG1441), MqnA (COG1427), Add (COG1816), MtnN (COG0775), MqnD (COG2107)
